Pathway: Terpenoid backbone biosynthesis - Spiroplasma sabaudiense
KEGG pathway ssab00900
Organism: Spiroplasma sabaudiense (Prokaryotes > Bacteria > Mycoplasmatota > Spiroplasma)
Derived from the reference map by orthology, which does not show that the pathway is active here.
Class: Metabolism > Metabolism of terpenoids and polyketides

Terpenoids, also known as isoprenoids, are a large class of natural products consisting of isoprene (C5) units. There are two biosynthetic pathways, the mevalonate pathway and the non-mevalonate pathway or the MEP/DOXP pathway, for the terpenoid building blocks: isopentenyl diphosphate (IPP) and dimethylallyl diphosphate (DMAPP). The action of prenyltransferases then generates higher-order building blocks: geranyl diphosphate (GPP), farsenyl diphosphate (FPP), and geranylgeranyl diphosphate (GGPP), which are the precursors of monoterpenoids (C10), sesquiterpenoids (C15), and diterpenoids (C20), respectively. Condensation of these building blocks gives rise to the precursors of sterols (C30) and carotenoids (C40). The MEP/DOXP pathway is absent in higher animals and fungi, but in green plants the MEP/DOXP and mevalonate pathways co-exist in separate cellular compartments. The MEP/DOXP pathway, operating in the plastids, is responsible for the formation of essential oil monoterpenes and linalyl acetate, some sesquiterpenes, diterpenes, and carotenoids and phytol. The mevalonate pathway, operating in the cytosol, gives rise to triterpenes, sterols, and most sesquiterpenes.

C5 isoprenoid biosynthesis, non-mevalonate pathway (module M00096, partly present)
Step 1: D-Glyceraldehyde 3-phosphate + Pyruvate <=> 1-Deoxy-D-xylulose 5-phosphate. Pyruvate + D-Glyceraldehyde 3-phosphate <=> 1-Deoxy-D-xylulose 5-phosphate + CO2 (R05636, EC 2.2.1.7). Catalysed by 1-deoxy-D-xylulose-5-phosphate synthase: dxs (SSABA_v1c04890).
Step 2: 1-Deoxy-D-xylulose 5-phosphate => 2-C-Methyl-D-erythritol 4-phosphate. 2-C-Methyl-D-erythritol 4-phosphate + NADP+ <=> 1-Deoxy-D-xylulose 5-phosphate + NADPH + H+ (R05688, EC 1.1.1.267). Catalysed by 1-deoxy-D-xylulose-5-phosphate reductoisomerase: dxr (SSABA_v1c05780).
Step 3: 2-C-Methyl-D-erythritol 4-phosphate => 4-(Cytidine 5'-diphospho)-2-C-methyl-D-erythritol. 2-C-Methyl-D-erythritol 4-phosphate + CTP <=> 4-(Cytidine 5'-diphospho)-2-C-methyl-D-erythritol + Diphosphate (R05633, EC 2.7.7.60). Catalysed by 2-C-methyl-D-erythritol 4-phosphate cytidylyltransferase: ispD (SSABA_v1c00200).
Step 4: 4-(Cytidine 5'-diphospho)-2-C-methyl-D-erythritol => 2-Phospho-4-(cytidine 5'-diphospho)-2-C-methyl-D-erythritol. 4-(Cytidine 5'-diphospho)-2-C-methyl-D-erythritol + ATP <=> 2-Phospho-4-(cytidine 5'-diphospho)-2-C-methyl-D-erythritol + ADP (R05634, EC 2.7.1.148). Catalysed by 4-diphosphocytidyl-2-C-methyl-D-erythritol kinase: ispE (SSABA_v1c09180).
Step 5: 2-Phospho-4-(cytidine 5'-diphospho)-2-C-methyl-D-erythritol => 2-C-Methyl-D-erythritol 2,4-cyclodiphosphate. 2-Phospho-4-(cytidine 5'-diphospho)-2-C-methyl-D-erythritol <=> 2-C-Methyl-D-erythritol 2,4-cyclodiphosphate + CMP (R05637, EC 4.6.1.12). Catalysed by 2-C-methyl-D-erythritol 2,4-cyclodiphosphate synthase: ispF (SSABA_v1c08260).
Step 6: 2-C-Methyl-D-erythritol 2,4-cyclodiphosphate => 1-Hydroxy-2-methyl-2-butenyl 4-diphosphate. 2-C-Methyl-D-erythritol 2,4-cyclodiphosphate + 2 Reduced ferredoxin <=> 1-Hydroxy-2-methyl-2-butenyl 4-diphosphate + H2O + 2 Oxidized ferredoxin (R08689, EC 1.17.7.1). Catalysed by (E)-4-hydroxy-3-methylbut-2-enyl-diphosphate synthase: ispG (SSABA_v1c02290). Alternatively: 1-Hydroxy-2-methyl-2-butenyl 4-diphosphate + H2O + Oxidized flavodoxin <=> 2-C-Methyl-D-erythritol 2,4-cyclodiphosphate + Reduced flavodoxin (R10859, EC 1.17.7.3). Catalysed by (E)-4-hydroxy-3-methylbut-2-enyl-diphosphate synthase: ispG.
Step 7: 1-Hydroxy-2-methyl-2-butenyl 4-diphosphate => Isopentenyl diphosphate. 1-Hydroxy-2-methyl-2-butenyl 4-diphosphate + 2 Reduced ferredoxin + 2 H+ <=> Isopentenyl diphosphate + 2 Oxidized ferredoxin + H2O (R05884, EC 1.17.7.4). Catalysed by 4-hydroxy-3-methylbut-2-en-1-yl diphosphate reductase: ispH (SSABA_v1c03260).
Step 8: Isopentenyl diphosphate <=> Dimethylallyl diphosphate. Reaction R01123. No gene is listed for this step.

Further reactions
* 1-Hydroxy-2-methyl-2-butenyl 4-diphosphate => Dimethylallyl diphosphate. Dimethylallyl diphosphate + 2 Oxidized ferredoxin + H2O <=> 1-Hydroxy-2-methyl-2-butenyl 4-diphosphate + 2 Reduced ferredoxin + 2 H+ (R08210, EC 1.17.7.4). Catalysed by 4-hydroxy-3-methylbut-2-en-1-yl diphosphate reductase: ispH.
* trans,trans-Farnesyl diphosphate => di-trans,poly-cis-Undecaprenyl diphosphate. trans,trans-Farnesyl diphosphate + 8 Isopentenyl diphosphate <=> di-trans,poly-cis-Undecaprenyl diphosphate + 8 Diphosphate (R06447, EC 2.5.1.31). Catalysed by undecaprenyl diphosphate synthase: uppS (SSABA_v1c05800).

Compounds on the reference map, across all species
Pyruvate; Acetyl-CoA; D-Glyceraldehyde 3-phosphate; Isopentenyl diphosphate; Dimethylallyl diphosphate; Acetoacetyl-CoA; Geranyl diphosphate; Geranylgeranyl diphosphate; (S)-3-Hydroxy-3-methylglutaryl-CoA; (R)-Mevalonate; trans,trans-Farnesyl diphosphate; (R)-5-Phosphomevalonate; (2E,6E)-Farnesol; (R)-5-Diphosphomevalonate; all-trans-Hexaprenyl diphosphate; cis-1,4-Polyisoprene; 2-trans,6-trans-Farnesal; all-trans-Nonaprenyl diphosphate; all-trans-Octaprenyl diphosphate; all-trans-Heptaprenyl diphosphate; Protein C-terminal S-farnesyl-L-cysteine; di-trans,poly-cis-Undecaprenyl diphosphate; Protein C-terminal S-farnesyl-L-cysteine methyl ester; Phytyl diphosphate; ditrans,polycis-Polyprenyl diphosphate; Polyprenol; 2-C-Methyl-D-erythritol 4-phosphate; 4-(Cytidine 5'-diphospho)-2-C-methyl-D-erythritol; 2-Phospho-4-(cytidine 5'-diphospho)-2-C-methyl-D-erythritol; 1-Deoxy-D-xylulose 5-phosphate; 2-C-Methyl-D-erythritol 2,4-cyclodiphosphate; 1-Hydroxy-2-methyl-2-butenyl 4-diphosphate; Isoprene; 2-cis,6-trans-Farnesyl diphosphate; all-trans-Decaprenyl diphosphate; trans,octacis-Decaprenyl diphosphate; Farnesylcysteine; 2-cis,6-cis-Farnesyl diphosphate; tritrans,heptacis-Undecaprenyl diphosphate; trans,polycis-Polyprenyl diphosphate; S-Farnesyl protein; trans,trans-Farnesyl phosphate; Isopentenyl phosphate; (R)-Mevalonate 3-phosphate; (R)-Mevalonate 3,5-bisphosphate; trans-Anhydromevalonate 5-phosphate

Related pathways
* Glycolysis / Gluconeogenesis; Cysteine and methionine metabolism
